MapMan bin: Coenzyme metabolism > prenylquinone biosynthesis > ubiquinone biosynthesis > hydroxylase (COQ6)
Species: Capsicum annuum
Database: MapMan bin assignment (PLAZA 5.0)
Identifier: 7.8.3.4
Parent bin: Coenzyme metabolism > prenylquinone biosynthesis > ubiquinone biosynthesis

Genes assigned to this bin (2):
- CAN.G220.36
- CAN.G500.70
